(S)-allantoin degradation in Allomeiothermus silvanus DSM 9946

Class: Nitrogen metabolism. Proteins placed by automatic annotation (unreviewed entries).

Sub-pathway: allantoate from (S)-allantoin
Step 1 of 1: allantoinase (EC 3.5.2.5). Genes: allB (Mesil_1785, D7BFW0)
  (S)-allantoin + H2O = allantoate + H(+) [RHEA:17029]
